Tryptophan metabolism - Chromobacterium sp. ATCC 53434
KEGG pathway chro00380
Organism: Chromobacterium sp. ATCC 53434 (Prokaryotes > Bacteria > Betaproteobacteria > Chromobacterium)
Genes are placed on KEGG's reference pathway by orthology. The organism may not use every step.
Class: Metabolism > Amino acid metabolism

## Reactions
* 2-Aminomuconate semialdehyde => 2-Aminomuconate. 2-Aminomuconate semialdehyde + NAD+ + H2O <=> 2-Aminomuconate + H+ + NADH (R03889, EC 1.2.1.32). Catalysed by aminomuconate-semialdehyde/2-hydroxymuconate-6-semialdehyde dehydrogenase: CXB49_03835.
* 3-Hydroxyanthranilate => Cinnavalininate. 2 3-Hydroxyanthranilate + 4 Oxygen <=> Cinnavalininate + 2 Superoxide + 2 Hydrogen peroxide + 2 H+ (R02670, EC 1.11.1.21). Catalysed by catalase-peroxidase: katG (CXB49_01650).
* L-Tryptophan => (Indol-3-yl)acetamide. L-Tryptophan + Oxygen <=> (Indol-3-yl)acetamide + CO2 + H2O (R00679, EC 1.13.12.3). Catalysed by tryptophan 2-monooxygenase: CXB49_19800.
* (Indol-3-yl)acetamide => Indole-3-acetate. (Indol-3-yl)acetamide + H2O <=> Indole-3-acetate + Ammonia (R03096, EC 3.5.1.4). Catalysed by amidase: CXB49_01515, CXB49_04030.
* 2-Oxoadipate => Glutaryl-CoA. 2-Oxoadipate + CoA + NAD+ <=> Glutaryl-CoA + CO2 + NADH + H+ (R01933, EC 1.2.1.-). Catalysed by dihydrolipoyl dehydrogenase: CXB49_08830, lpdA (CXB49_16815), lpdA (CXB49_22395); 2-oxoglutarate dehydrogenase E2 component (dihydrolipoamide succinyltransferase): CXB49_16825.
* Glutaryl-CoA => Crotonoyl-CoA. Glutaryl-CoA + Electron-transferring flavoprotein <=> Crotonoyl-CoA + Reduced electron-transferring flavoprotein + CO2 (R02488, EC 1.3.8.6). Catalysed by glutaryl-CoA dehydrogenase: CXB49_01755.
* Acetoacetyl-CoA => Acetyl-CoA. 2 Acetyl-CoA <=> CoA + Acetoacetyl-CoA (R00238, EC 2.3.1.9). Catalysed by acetyl-CoA C-acetyltransferase: CXB49_07800, CXB49_12125.
